fatty acid β-oxidation II (peroxisome)

Organism: Spirodela polyrhiza
Source: SpirodelaCyc enzyme list, placed on PMN pathways by enzyme name (computationally predicted pathway/genome database)

Identifier: PWY-5136
Synonyms: fatty acid β-oxidation II (plants)
Pathway class: Fatty Acid Degradation
Part of: superpathway of glyoxylate cycle and fatty acid degradation
Linked pathways: a (2E)-2-enoyl-CoA -> fatty acid β-oxidation III (unsaturated, odd number); a 2,3,4-saturated (3S)-3-hydroxyacyl-CoA -> unsaturated, even numbered fatty acid β-oxidation
Evidence in the reference record: computational

Summary (from the reference record of this pathway):
The major site for fatty acid β-oxidation in animal cells is the mitochondrion. In plant cells, on the other side, the major sites are the peroxisome and glyoxysome (a specialized peroxisome found only in germinating seeds). The mitochondrion is also active, but is most likely reponsible only for degradation of branched-chain fatty acids. Another major difference lies in the structure of the enzymes. In animal mitochondria each enzyme of β-oxidation is a separate soluble protein. In contrast, plant peroxisomes and glyoxysomes contain multifunctional proteins (MFP) that catalyze multiple steps of the pathway. The main biochemical difference between the animal and bacterial β-oxidation pathway (see fatty acid β-oxidation I (generic)) and the plant peroxisomal counterpart lies in the first step, which converts an acyl-CoA to a (2E)-2-enoyl-CoA. In bacteria or animal mitochondria, this reaction is catalyzed by acyl-CoA dehydrogenase. The electrons removed by the oxidation pass through the respiratory chain to oxygen, generating water as the final product. In plant peroxisomes, this reaction is catalyzed by short-chain acyl-CoA oxidase. The electrons pass directly to oxygen and produce hydrogen peroxide, which is immediately cleaved by peroxisomal catalases. It is still debated whether fatty acids are activated to acyl-CoAs prior or after their transportation into peroxisomes. Two peroxisomal acyl-CoA synthetases have been recently identified and characterized from Arabidopsis thaliana [PMID 12366803]. Both enzymes are able to activate the full spectrum of fatty acids naturally found in the seed, and both genes are strongly induced during seed germination. These observations suggest that the two peroxisomal enzymes are involved in the fatty acid β-oxidation pathway.

Reactions in order:
1. a 2,3,4-saturated fatty acid + coenzyme A + ATP => a 2,3,4-saturated fatty acyl CoA + diphosphate + AMP (EC 6.2.1; ACYLCOASYN-RXN)
   no enzyme is linked to this step in the database
2. a 2,3,4-saturated fatty acyl CoA + dioxygen => a (2E)-2-enoyl-CoA + hydrogen peroxide (EC 1.3.3.6; RXN-11026)
   enzyme: acyl-CoA oxidase, encoded by SPIPO14G0024600, SPIPO16G0000800, SPIPO23G0036400, SPIPO20G0028000
3. a (2E)-2-enoyl-CoA + H2O <=> a 2,3,4-saturated (3S)-3-hydroxyacyl-CoA (EC 4.2.1.17; ENOYL-COA-HYDRAT-RXN)
   enzyme: enoyl-CoA hydratase, encoded by SPIPO14G0018200, SPIPO3G0033000
4. a 2,3,4-saturated (3S)-3-hydroxyacyl-CoA + NAD+ <=> a 2,3,4-saturated 3-oxoacyl-CoA + NADH + H+ (EC 1.1.1.35; OHACYL-COA-DEHYDROG-RXN)
   enzyme: 3-hydroxyacyl-CoA dehydrogenase, encoded by SPIPO14G0018200, SPIPO3G0033000, SPIPO7G0063100, SPIPO7G0063500
5. a 2,3,4-saturated 3-oxoacyl-CoA + coenzyme A => a 2,3,4-saturated fatty acyl CoA + acetyl-CoA (EC 2.3.1.16; KETOACYLCOATHIOL-RXN)
   enzyme: Acetyl-CoA C-acyltransferase, encoded by SPIPO1G0017800

Genes (9): SPIPO14G0024600, SPIPO16G0000800, SPIPO23G0036400, SPIPO20G0028000, SPIPO14G0018200, SPIPO3G0033000, SPIPO7G0063100, SPIPO7G0063500, SPIPO1G0017800
